Pathway: Starch and sucrose metabolism - Shewanella pealeana
KEGG pathway spl00500
Organism: Shewanella pealeana (Prokaryotes > Bacteria > other Gammaproteobacteria > Shewanella)
Projected from a reference pathway through KEGG orthologs, so not all of it need apply to this organism.
Class: Metabolism > Carbohydrate metabolism

[Reactions]
* D-Glucose 1-phosphate => UDP-glucose. UTP + D-Glucose 1-phosphate <=> Diphosphate + UDP-glucose (R00289, EC 2.7.7.9). Catalysed by UTP--glucose-1-phosphate uridylyltransferase: Spea_1447.
* D-Glucose 1-phosphate <=> D-Glucose 6-phosphate (R08639, EC 5.4.2.2). Catalysed by phosphoglucomutase: Spea_2056.
* D-Glucose 6-phosphate <=> D-Fructose 6-phosphate (R00771, EC 5.3.1.9). Catalysed by glucose-6-phosphate isomerase: Spea_1073.
* alpha,alpha-Trehalose => alpha,alpha'-Trehalose 6-phosphate. alpha,alpha-Trehalose + Protein N(pi)-phospho-L-histidine <=> alpha,alpha'-Trehalose 6-phosphate + Protein histidine (R02780, EC 2.7.1.201). Catalysed by sugar PTS system EIIA component: Spea_1993.
* Cellobiose => D-Glucose. Cellobiose + H2O <=> 2 D-Glucose (R00306, EC 3.2.1.21). Catalysed by beta-glucosidase: Spea_1439.
* Cellodextrin => Cellobiose + D-Glucose. Cellodextrin + (n-2) H2O <=> (n-2) D-Glucose + Cellobiose (R02887, EC 3.2.1.21). Catalysed by beta-glucosidase: Spea_1439.
* Maltose => D-Glucose. Maltose + H2O <=> 2 D-Glucose (R00028, EC 3.2.1.20). Catalysed by alpha-glucosidase: Spea_1628.
* Maltose => Maltose 6'-phosphate. Protein N(pi)-phospho-L-histidine + Maltose <=> Protein histidine + Maltose 6'-phosphate (R04111, EC 2.7.1.208). Catalysed by sugar PTS system EIIA component: Spea_1993.
* Sucrose => D-Glucose + D-Fructose. Sucrose + H2O <=> D-Fructose + D-Glucose (R00801, EC 3.2.1.20). Catalysed by alpha-glucosidase: Spea_1628.
* D-Fructose => D-Fructose 6-phosphate. ATP + D-Fructose <=> ADP + D-Fructose 6-phosphate (R00760, EC 2.7.1.4). Catalysed by fructokinase: Spea_1441.
* beta-D-Glucoside => D-Glucose. beta-D-Glucoside + H2O <=> D-Glucose + ROH (R03527, EC 3.2.1.21). Catalysed by beta-glucosidase: Spea_1439.
